Biotin biosynthesis in Zygotorulaspora mrakii

Class: Cofactor biosynthesis. Proteins placed by automatic annotation (unreviewed entries).

Other members. Genes: HG535_0C00740 (A0A7H9AZ78), HG535_0C06300 (A0A7H9B0R5), HG535_0C06290 (A0A7H9B1K8), HG535_0G05240 (A0A7H9B7E4)
